A KEGG organism pathway
Organism: Candidatus Endolissoclinum faulkneri L2 (Prokaryotes > Bacteria > Alphaproteobacteria > Endolissoclinum)
Genes are placed on KEGG's reference pathway by orthology. The organism may not use every step.

[Reaction sequence 1]
1. (S)-Malate <=> Pyruvate + CO2. (S)-Malate + NADP+ <=> Pyruvate + CO2 + NADPH + H+ (R00216, EC 1.1.1.40). Catalysed by malate dehydrogenase (oxaloacetate-decarboxylating)(NADP+): A1OE_1279.
2. Pyruvate => Phosphoenolpyruvate. ATP + Pyruvate + Orthophosphate <=> AMP + Phosphoenolpyruvate + Diphosphate (R00206, EC 2.7.9.1). Catalysed by pyruvate, orthophosphate dikinase: ppdK (A1OE_154).

[Reaction sequence 2 (genes listed for only part of it)]
1. CO2 + D-Ribulose 1,5-bisphosphate => 3-Phospho-D-glycerate. Reaction R00024. No gene is listed for this step.
2. 3-Phospho-D-glycerate => 3-Phospho-D-glyceroyl phosphate. ATP + 3-Phospho-D-glycerate <=> ADP + 3-Phospho-D-glyceroyl phosphate (R01512, EC 2.7.2.3). Catalysed by phosphoglycerate kinase: A1OE_1542.
3. 3-Phospho-D-glyceroyl phosphate => D-Glyceraldehyde 3-phosphate. D-Glyceraldehyde 3-phosphate + Orthophosphate + NAD+ <=> 3-Phospho-D-glyceroyl phosphate + NADH + H+ (R01061, EC 1.2.1.12). Catalysed by glyceraldehyde 3-phosphate dehydrogenase (phosphorylating): gap (A1OE_1453).
4. D-Glyceraldehyde 3-phosphate <=> Glycerone phosphate (R01015, EC 5.3.1.1). Catalysed by triosephosphate isomerase (TIM): tpiA (A1OE_627).
5. D-Glyceraldehyde 3-phosphate + Glycerone phosphate => D-Fructose 1,6-bisphosphate. D-Fructose 1,6-bisphosphate <=> Glycerone phosphate + D-Glyceraldehyde 3-phosphate (R01068, EC 4.1.2.13). Catalysed by fructose-bisphosphate aldolase, class I: A1OE_1452.
6. D-Fructose 1,6-bisphosphate => D-Fructose 6-phosphate. D-Fructose 1,6-bisphosphate + H2O <=> D-Fructose 6-phosphate + Orthophosphate (R00762, EC 3.1.3.11). Catalysed by fructose-1,6-bisphosphatase II / sedoheptulose-1,7-bisphosphatase: glpX (A1OE_1264).
7. D-Fructose 6-phosphate + D-Glyceraldehyde 3-phosphate <=> D-Erythrose 4-phosphate + D-Xylulose 5-phosphate (R01067, EC 2.2.1.1). Catalysed by transketolase: tkt (A1OE_1349).
8. D-Erythrose 4-phosphate + Glycerone phosphate => Sedoheptulose 1,7-bisphosphate. Sedoheptulose 1,7-bisphosphate <=> Glycerone phosphate + D-Erythrose 4-phosphate (R01829, EC 4.1.2.13). Catalysed by fructose-bisphosphate aldolase, class I: A1OE_1452.
9. From the product of step 7: D-Erythrose 4-phosphate + D-Fructose 6-phosphate => Sedoheptulose 7-phosphate + D-Glyceraldehyde 3-phosphate. Sedoheptulose 7-phosphate + D-Glyceraldehyde 3-phosphate <=> D-Erythrose 4-phosphate + D-Fructose 6-phosphate (R08575, EC 2.2.1.2). Catalysed by transaldolase: talC (A1OE_1483).
10. From the product of step 8: Sedoheptulose 1,7-bisphosphate => Sedoheptulose 7-phosphate. Sedoheptulose 1,7-bisphosphate + H2O <=> Sedoheptulose 7-phosphate + Orthophosphate (R01845, EC 3.1.3.11, 3.1.3.37). Catalysed by fructose-1,6-bisphosphatase II / sedoheptulose-1,7-bisphosphatase: glpX.
11. Sedoheptulose 7-phosphate + D-Glyceraldehyde 3-phosphate <=> D-Ribose 5-phosphate + D-Xylulose 5-phosphate (R01641, EC 2.2.1.1). Catalysed by transketolase: tkt.
12. D-Ribose 5-phosphate <=> D-Ribulose 5-phosphate (R01056, EC 5.3.1.6). Catalysed by ribose 5-phosphate isomerase B: rpiB (A1OE_840).
13. From the product of step 11: D-Xylulose 5-phosphate => D-Ribulose 5-phosphate. D-Ribulose 5-phosphate <=> D-Xylulose 5-phosphate (R01529, EC 5.1.3.1). Catalysed by ribulose-phosphate 3-epimerase: rpe (A1OE_1323).
14. D-Ribulose 5-phosphate => D-Ribulose 1,5-bisphosphate. Reaction R01523. No gene is listed for this step.

[Further reactions]
- Oxaloacetate => (S)-Malate. (S)-Malate + NAD+ <=> Oxaloacetate + NADH + H+ (R00342, EC 1.1.1.37). Catalysed by malate dehydrogenase: mdh (A1OE_1464).

This pathway is Carbon fixation in photosynthetic organisms - Candidatus Endolissoclinum faulkneri L2.
KEGG pathway thal00710
Class: Metabolism > Energy metabolism

[Modules complete in this genome]
- CAM (Crassulacean acid metabolism), light (M00169)
